A KEGG organism pathway
Organism: Acidianus sp. HS-5 (Prokaryotes > Archaea > Thermoproteota > Acidianus)
Genes are placed on KEGG's reference pathway by orthology. The organism may not use every step.

## Genes
- HS5_20440: DNA primase [K02316; EC 2.7.7.101]
- HS5_20910: hypothetical protein [K03469; EC 3.1.26.4]
- HS5_09920: ribonuclease HII [K03470; EC 3.1.26.4]
- HS5_20450: DNA polymerase [K02319; EC 2.7.7.7]
- HS5_25830: DNA polymerase I [K02319; EC 2.7.7.7]
- HS5_14330: DNA polymerase II [K02319; EC 2.7.7.7]
- HS5_18900: minichromosome maintenance protein MCM [K10726; EC 5.6.2.3]
- HS5_26430: DNA primase [K02683; EC 2.7.7.102]
- HS5_25780: DNA primase large subunit [K18882]
- HS5_20950: DNA polymerase III sliding clamp [K04802]
- HS5_21040: DNA polymerase III sliding clamp [K04802]
- HS5_26420: DNA polymerase III sliding clamp [K04802]
- rfc (HS5_18830): ATPase AAA [K04801]
- HS5_18840: replication factor C large subunit [K04800]
- HS5_19750: flap endonuclease-1 [K04799; EC 3.1.-.-]
- HS5_19870: ATP-dependent DNA ligase [K10747; EC 6.5.1.1, 6.5.1.6, 6.5.1.7]

The pathway described above: DNA replication - Acidianus sp. HS-5
KEGG pathway acih03030
Class: Genetic Information Processing > Replication and repair
